Monobactam biosynthesis - Marinomonas primoryensis
KEGG pathway mpri00261
Organism: Marinomonas primoryensis (Prokaryotes > Bacteria > other Gammaproteobacteria > Marinomonas)
The steps and any description are KEGG's general ones. This genome's genes are matched to them by orthology.
Class: Metabolism > Biosynthesis of other secondary metabolites

## Reactions
L-4-Hydroxyphenylglycine + L-Arginine + L-Serine => Nocardicin G. 5 ATP + 3 L-4-Hydroxyphenylglycine + L-Arginine + L-Serine + H2O <=> 5 AMP + 5 Diphosphate + Nocardicin G + L-4-Hydroxyphenylglycyl-L-arginine (R10880). Catalysed by MbtH protein: MP3633_2428.
L-Aspartate => 4-Phospho-L-aspartate. ATP + L-Aspartate <=> ADP + 4-Phospho-L-aspartate (R00480, EC 2.7.2.4). Catalysed by aspartate kinase: MP3633_2841, MP3633_2994.
Sulfate => Adenylyl sulfate. ATP + Sulfate <=> Diphosphate + Adenylyl sulfate (R00529, EC 2.7.7.4). Catalysed by sulfate adenylyltransferase subunit 1: cysN (MP3633_1963); sulfate adenylyltransferase subunit 2: cysD (MP3633_1962).
Pyruvate + L-Aspartate 4-semialdehyde => (2S,4S)-4-Hydroxy-2,3,4,5-tetrahydrodipicolinate. L-Aspartate 4-semialdehyde + Pyruvate <=> (2S,4S)-4-Hydroxy-2,3,4,5-tetrahydrodipicolinate + H2O (R10147, EC 4.3.3.7). Catalysed by 4-hydroxy-tetrahydrodipicolinate synthase: dapA2 (MP3633_1922), dapA1 (MP3633_1291).
(2S,4S)-4-Hydroxy-2,3,4,5-tetrahydrodipicolinate => 2,3,4,5-Tetrahydrodipicolinate. 2,3,4,5-Tetrahydrodipicolinate + NAD+ + H2O <=> (2S,4S)-4-Hydroxy-2,3,4,5-tetrahydrodipicolinate + NADH + H+ (R04198, EC 1.17.1.8). Catalysed by 4-hydroxy-tetrahydrodipicolinate reductase: dapB (MP3633_2856).
(2S,4S)-4-Hydroxy-2,3,4,5-tetrahydrodipicolinate => 2,3,4,5-Tetrahydrodipicolinate. 2,3,4,5-Tetrahydrodipicolinate + NADP+ + H2O <=> (2S,4S)-4-Hydroxy-2,3,4,5-tetrahydrodipicolinate + NADPH + H+ (R04199, EC 1.17.1.8). Catalysed by 4-hydroxy-tetrahydrodipicolinate reductase: dapB.

## Other genes on the map
asd (MP3633_1871): aspartate-semialdehyde dehydrogenase [K00133; EC 1.2.1.11]
